Na+-translocating Fd:NADH oxidoreductase in Ruminiclostridium cellulolyticum H10

Genome GCF_000022065.1 (Clostridia); 1 of 6 orthologous groups present.

- RnfC, Na+-translocating ferredoxin:NAD+ oxidoreductase  RNF, RnfC subunit (COG4656; EC 7.2.1.2): CCEL_RS05835 (WP_015924674.1, 1176 aa)
Not found in this genome: RnfA (COG4657), RnfB (COG2878), RnfD (COG4658), RnfE (COG4660), RnfG (COG4659)
